A KEGG organism pathway
Organism: Defluviicoccus vanus (Prokaryotes > Bacteria > Alphaproteobacteria > Defluviicoccus)
Genes are placed on KEGG's reference pathway by orthology. The organism may not use every step.

Reaction sequence 1:
(1) D-Fructose 6-phosphate => D-Glucosamine 6-phosphate. L-Glutamine + D-Fructose 6-phosphate <=> L-Glutamate + D-Glucosamine 6-phosphate (R00768, EC 2.6.1.16). Catalysed by glutamine---fructose-6-phosphate transaminase (isomerizing): glmS (HQ394_03520).
(2) D-Glucosamine 6-phosphate <=> alpha-D-Glucosamine 1-phosphate. alpha-D-Glucosamine 1-phosphate <=> D-Glucosamine 6-phosphate (R02060, EC 5.4.2.10). Catalysed by phosphoglucosamine mutase: HQ394_18030.
(3) alpha-D-Glucosamine 1-phosphate => N-Acetyl-alpha-D-glucosamine 1-phosphate. Acetyl-CoA + alpha-D-Glucosamine 1-phosphate <=> CoA + N-Acetyl-alpha-D-glucosamine 1-phosphate (R05332, EC 2.3.1.157). Catalysed by bifunctional UDP-N-acetylglucosamine pyrophosphorylase / glucosamine-1-phosphate N-acetyltransferase: glmU (HQ394_03525).
(4) N-Acetyl-alpha-D-glucosamine 1-phosphate => UDP-N-acetyl-alpha-D-glucosamine. UTP + N-Acetyl-alpha-D-glucosamine 1-phosphate <=> Diphosphate + UDP-N-acetyl-alpha-D-glucosamine (R00416, EC 2.7.7.23). Catalysed by bifunctional UDP-N-acetylglucosamine pyrophosphorylase / glucosamine-1-phosphate N-acetyltransferase: glmU.

Reaction sequence 2:
(1) alpha-D-Glucose => alpha-D-Glucose 6-phosphate. ATP + alpha-D-Glucose <=> ADP + alpha-D-Glucose 6-phosphate (R01786, EC 2.7.1.2). Catalysed by glucokinase: HQ394_07575.
(2) alpha-D-Glucose 6-phosphate <=> D-Glucose 1-phosphate. D-Glucose 1-phosphate <=> alpha-D-Glucose 6-phosphate (R00959, EC 5.4.2.2). Catalysed by phosphoglucomutase: HQ394_01115.
(3) D-Glucose 1-phosphate <=> UDP-glucose. UTP + D-Glucose 1-phosphate <=> Diphosphate + UDP-glucose (R00289, EC 2.7.7.9). Catalysed by UTP--glucose-1-phosphate uridylyltransferase: galU (HQ394_01095).

Reaction sequence 3:
(1) D-Fructose 6-phosphate <=> D-Mannose 6-phosphate. D-Mannose 6-phosphate <=> D-Fructose 6-phosphate (R00772, EC 5.3.1.8). Catalysed by mannose-1-phosphate guanylyltransferase / mannose-6-phosphate isomerase: HQ394_03375.
(2) D-Mannose 6-phosphate <=> D-Mannose 1-phosphate (R01818, EC 5.4.2.8). Catalysed by phosphomannomutase: HQ394_01100.
(3) D-Mannose 1-phosphate <=> GDP-mannose. GTP + D-Mannose 1-phosphate <=> Diphosphate + GDP-mannose (R00885, EC 2.7.7.13). Catalysed by mannose-1-phosphate guanylyltransferase / mannose-6-phosphate isomerase: HQ394_03375.
(4) GDP-mannose => GDP-4-dehydro-6-deoxy-D-mannose. GDP-mannose <=> GDP-4-dehydro-6-deoxy-D-mannose + H2O (R00888, EC 4.2.1.47). Catalysed by GDPmannose 4,6-dehydratase: gmd (HQ394_17840).
(5) GDP-4-dehydro-6-deoxy-D-mannose => GDP-4-amino-4,6-dideoxy-alpha-D-mannose. GDP-4-amino-4,6-dideoxy-alpha-D-mannose + 2-Oxoglutarate <=> GDP-4-dehydro-6-deoxy-D-mannose + L-Glutamate (R10460, EC 2.6.1.102). Catalysed by perosamine synthetase: HQ394_05625, HQ394_19015.

Reaction sequence 4:
(1) UDP-glucose => UDP-glucuronate. UDP-glucose + H2O + 2 NAD+ <=> UDP-glucuronate + 2 NADH + 2 H+ (R00286, EC 1.1.1.22). Catalysed by UDPglucose 6-dehydrogenase: HQ394_12395.
(2) UDP-glucuronate <=> UDP-D-galacturonate (R01385, EC 5.1.3.6). Catalysed by UDP-glucuronate 4-epimerase: HQ394_00635.

Reaction sequence 5 (genes listed for only part of it):
(1) 1,6-Anhydro-N-acetyl-beta-muramate => N-Acetylmuramic acid 6-phosphate. ATP + 1,6-Anhydro-N-acetyl-beta-muramate + H2O <=> ADP + N-Acetylmuramic acid 6-phosphate (R12755, EC 2.7.1.170). Catalysed by anhydro-N-acetylmuramic acid kinase: HQ394_15630.
(2) N-Acetylmuramic acid 6-phosphate => N-Acetylmuramate. Reaction R11785. No gene is listed for this step.
(3) N-Acetylmuramate => N-Acetylmuramic acid alpha-1-phosphate. N-Acetylmuramate + ATP <=> N-Acetylmuramic acid alpha-1-phosphate + ADP (R11024, EC 2.7.1.221). Catalysed by N-acetylmuramate 1-kinase: HQ394_04740.
(4) N-Acetylmuramic acid alpha-1-phosphate => UDP-N-acetylmuramate. N-Acetylmuramic acid alpha-1-phosphate + UTP <=> UDP-N-acetylmuramate + Diphosphate (R11025, EC 2.7.7.99). Catalysed by N-acetyl-alpha-D-muramate 1-phosphate uridylyltransferase: HQ394_04745.

Further reactions:
- UDP-N-acetyl-alpha-D-glucosamine => UDP-N-acetyl-3-(1-carboxyvinyl)-D-glucosamine. Phosphoenolpyruvate + UDP-N-acetyl-alpha-D-glucosamine <=> UDP-N-acetyl-3-(1-carboxyvinyl)-D-glucosamine + Orthophosphate (R00660, EC 2.5.1.7). Catalysed by UDP-N-acetylglucosamine 1-carboxyvinyltransferase: murA (HQ394_01700).
- UDP-glucose <=> UDP-alpha-D-galactose (R00291, EC 5.1.3.2). Catalysed by UDP-glucose 4-epimerase: galE (HQ394_13340), galE (HQ394_15240).
- UDP-N-acetyl-alpha-D-glucosamine <=> UDP-N-acetyl-D-mannosamine (R00420, EC 5.1.3.14). Catalysed by UDP-N-acetylglucosamine 2-epimerase (non-hydrolysing): wecB (HQ394_05615), wecB (HQ394_17350).
- N-Acetyl-D-glucosamine => N-Acetyl-alpha-D-glucosamine 1-phosphate. N-Acetyl-D-glucosamine + ATP <=> N-Acetyl-alpha-D-glucosamine 1-phosphate + ADP (R08968, EC 2.7.1.162, 2.7.1.-). Catalysed by N-acetylmuramate 1-kinase: HQ394_04740.
- Chitobiose => N-Acetyl-D-glucosamine. Chitobiose + H2O <=> 2 N-Acetyl-D-glucosamine (R00022, EC 3.2.1.52). Catalysed by beta-N-acetylhexosaminidase: nagZ (HQ394_06045).
- alpha-D-Glucose 6-phosphate <=> beta-D-Fructose 6-phosphate (R02740, EC 5.3.1.9). Catalysed by glucose-6-phosphate isomerase: pgi (HQ394_15090).
- alpha-D-Glucose 6-phosphate <=> D-Fructose 6-phosphate (R13199, EC 5.3.1.9). Catalysed by glucose-6-phosphate isomerase: pgi.
- D-Glucose 1-phosphate <=> ADP-glucose. ATP + D-Glucose 1-phosphate <=> Diphosphate + ADP-glucose (R00948, EC 2.7.7.27). Catalysed by glucose-1-phosphate adenylyltransferase: glgC (HQ394_02705), glgC (HQ394_07390).
- D-Glucose 1-phosphate => dTDP-glucose. dTTP + D-Glucose 1-phosphate <=> Diphosphate + dTDP-glucose (R02328, EC 2.7.7.24). Catalysed by glucose-1-phosphate thymidylyltransferase: rfbA (HQ394_09500).
- D-Mannose => D-Mannose 6-phosphate. Protein N(pi)-phospho-L-histidine + D-Mannose <=> Protein histidine + D-Mannose 6-phosphate (R02630, EC 2.7.1.191). Catalysed by mannose PTS system EIIA component: HQ394_04715.
- D-Fructose => D-Fructose 6-phosphate. ATP + D-Fructose <=> ADP + D-Fructose 6-phosphate (R00760, EC 2.7.1.4). Catalysed by fructokinase: HQ394_05175.

The pathway described above: Amino sugar and nucleotide sugar metabolism - Defluviicoccus vanus
KEGG pathway dvn00520
Class: Metabolism > Glycan biosynthesis and metabolism

Modules complete in this genome:
- UDP-Glc biosynthesis, Glc => UDP-Glc (M00549)
- UDP-GlcNAc biosynthesis, prokaryotes, Fru-6P => UDP-GlcNAc (M00909)
- UDP-GlcA/GalA biosynthesis, UDP-Glc => UDP-GlcA => UDP-GalA (M00999)
- GDP-D-Rha4N biosynthesis, Fru-6P => GDP-D-Rha4N (M01006)
- GDP-Man biosynthesis, Fru-6P => GDP-Man (M01000)
